# Cytokine-cytokine receptor interaction - Egretta garzetta (little egret)
KEGG pathway egz04060
Organism: Egretta garzetta (little egret) (Eukaryotes > Animals > Birds > other Neoaves)
Projected from a reference pathway through KEGG orthologs, so not all of it need apply to this organism.
Only part of this genome's gene assignments is listed here.
Class: Environmental Information Processing > Signaling molecules and interaction

Interactions and regulation (reference wiring, genes placed by orthology)
- IL6 activates IL6ST.
- 104123041 [IFNA]/104128161 [IFNA] activates the complex of IFNAR2 + IFNAR1.
- 104131815 [CCL1] activates CCR8/104127535 [CCR8] and ACKR4.
- 104133882 [CCL19] activates ACKR4 and CCR7.
- 104133828 [CCL21] activates ACKR4 and CCR7.
- 104130207 [CCL4]/104131874 [CCL4]/104131875 [CCL4] activates 104127512 [CCR5]/104127513 [CCR5].
- 104127741 [IL8]/104127742 [IL8]/104127745 [IL8] activates 104127599 [CXCR2].
- IL4 activates the complex of IL4R + IL2RG.
- 104122342 [IL7] activates the complex of IL7R + IL2RG.
- IL12A/IL12B activates the complex of 104123868 [IL12RB2] + IL12RB1.
- IFNG activates the complex of IFNGR2 + IFNGR1.
- FASLG activates FAS.
- TGFB2 is linked to the complex of TGFBR1 + TGFBR2/104128099 [TGFBR2] (relation type not given).
- TGFB3 is linked to the complex of TGFBR1 + TGFBR2/104128099 [TGFBR2] and the complex of ACVRL1 + TGFBR2/104128099 [TGFBR2] (relation type not given).
- GDF15 is linked to TGFBR2/104128099 [TGFBR2] (relation type not given).
- BMP4 activates the complex of BMPR1A + ACVR2A, the complex of BMPR1A + ACVR2B, the complex of BMPR1A + BMPR2, the complex of ACVR2A + BMPR1B, the complex of BMPR1B + ACVR2B and the complex of BMPR2 + BMPR1B.
- GDF5 activates the complex of BMPR1A + ACVR2A, the complex of BMPR1A + ACVR2B, the complex of BMPR1A + BMPR2, the complex of ACVR2A + BMPR1B, the complex of BMPR1B + ACVR2B and the complex of BMPR2 + BMPR1B.
- 104131876 [CCL5] activates CCR4 and 104127512 [CCR5]/104127513 [CCR5].
- IL15 activates the complex of IL15RA + IL2RG + IL2RB.
- IL1RN activates the complex of IL1RAP + 104126375 [IL1R1] and IL1R2.
- 104123284 [IL36RN] activates the complex of IL1RAP + 104126374 [IL1RL2].
- TNFSF10 activates 104123536 [TNFRSF10A_B].
- GDF2 is linked to the complex of ACVRL1 + ACVR2A and the complex of ACVRL1 + BMPR2 (relation type not given).
- BMP10 is linked to the complex of ACVRL1 + ACVR2A and the complex of ACVRL1 + BMPR2 (relation type not given).
- INHA is linked to ACVR2A and ACVR2B (relation type not given).
- BMP3 is linked to ACVR2B (relation type not given).
- GDF7 activates the complex of BMPR1A + ACVR2A, the complex of BMPR1A + ACVR2B, the complex of BMPR1A + BMPR2, the complex of ACVR2A + BMPR1B, the complex of BMPR1B + ACVR2B and the complex of BMPR2 + BMPR1B.
- BMP15 activates the complex of BMPR2 + BMPR1B.
- CXCL13 activates CXCR5.
- CXCL12 activates CXCR4 and ACKR3.
- LIF activates the complex of LIFR + IL6ST.
- IL18 activates the complex of IL18RAP + IL18R1.
- EDA activates EDAR.
- EDA activates EDA2R.
- NGF activates NGFR.
- GDF10 is linked to the complex of ACVR1B + ACVR2A (relation type not given).
- IL4 activates IL4R, the complex of IL13RA1 + IL4R and the complex of IL4R + IL13RA2.
- IL17A activates IL17RA.
- TNFSF11 activates TNFRSF11B and TNFRSF11A.
- TNFSF8 activates TNFRSF8.
- INHBA is linked to the complex of ACVR1B + ACVR2A and the complex of ACVR1B + ACVR2B (relation type not given).
- INHBB is linked to the complex of ACVR1B + ACVR2A, the complex of ACVR1B + ACVR2B, the complex of ACVR1C + ACVR2A and the complex of ACVR1C + ACVR2B (relation type not given).
- GDF1 is linked to the complex of ACVR1B + ACVR2A, the complex of ACVR1B + ACVR2B, the complex of ACVR1C + ACVR2A and the complex of ACVR1C + ACVR2B (relation type not given).
- NODAL is linked to the complex of ACVR1B + ACVR2A, the complex of ACVR1B + ACVR2B, the complex of ACVR1C + ACVR2A and the complex of ACVR1C + ACVR2B (relation type not given).
- MSTN activates the complex of TGFBR1 + ACVR2B and the complex of ACVR1B + ACVR2B.
- BMP5 activates the complex of ACVR2A + ACVR1, the complex of ACVR1 + ACVR2B, the complex of BMPR2 + ACVR1, the complex of BMPR1A + ACVR2A, the complex of BMPR1A + ACVR2B, the complex of BMPR1A + BMPR2, the complex of BMPR1B + ACVR2A, the complex of BMPR1B + ACVR2B and the complex of BMPR2 + BMPR1B.
- BMP6 activates the complex of ACVR2A + ACVR1, the complex of ACVR1 + ACVR2B, the complex of BMPR2 + ACVR1, the complex of BMPR1A + ACVR2A, the complex of BMPR1A + ACVR2B, the complex of BMPR1A + BMPR2, the complex of BMPR1B + ACVR2A, the complex of BMPR1B + ACVR2B and the complex of BMPR2 + BMPR1B.
- BMP7 activates the complex of ACVR2A + ACVR1, the complex of ACVR1 + ACVR2B, the complex of BMPR2 + ACVR1, the complex of BMPR1A + ACVR2A, the complex of BMPR1A + ACVR2B, the complex of BMPR1A + BMPR2, the complex of BMPR1B + ACVR2A, the complex of BMPR1B + ACVR2B and the complex of BMPR2 + BMPR1B.
- 104134981 [BMP8] activates the complex of ACVR2A + ACVR1, the complex of ACVR1 + ACVR2B, the complex of BMPR2 + ACVR1, the complex of BMPR1A + ACVR2A, the complex of BMPR1A + ACVR2B, the complex of BMPR1A + BMPR2, the complex of BMPR1B + ACVR2A, the complex of BMPR1B + ACVR2B and the complex of BMPR2 + BMPR1B.
- 104126040 [XCL] activates XCR1.
- IL10 activates the complex of IL10RB + IL10RA.
- 104131435 [IL17F] activates IL17RA.
- IL17B activates IL17RB.
- CD40LG activates CD40.
- 118452937 [TNFSF4] activates TNFRSF4.
- GDF9 is linked to the complex of ACVR1B + BMPR2 (relation type not given).
- CCL20 activates CCR6.
- 104130322 [CX3CL1] activates CX3CR1.
- 104131083 [GH] activates GHR.
- PRL activates PRLR.
- 104134381 [IL20] activates the complex of IL20RA + IL20RB and the complex of IL22RA1 + IL20RB.
- IL22 activates the complex of IL10RB + IL22RA1.
- IL16 activates CD4.
- TNFSF13B activates TNFRSF17, TNFRSF13B and TNFRSF13C.
- AMH is linked to ACVR1 and BMPR1A (relation type not given).
- 104123245 [IFNL2_3] activates the complex of IL10RB + IFNLR1.
- IL34 activates CSF1R.
- CSF1 activates CSF1R.

Genes
- NGF (104126776): beta-nerve growth factor [K02582]
- NGFR (104129326): tumor necrosis factor receptor superfamily member 16 [K02583]
- 104126570: tumor necrosis factor receptor superfamily member 1A-like [K03158]
- CD40 (104127954): tumor necrosis factor receptor superfamily member 5 [K03160]
- CD40LG (104130245): CD40 ligand [K03161]
- CCR4 (104132802): C-C chemokine receptor type 4 [K04179]
- 104127512: C-C chemokine receptor type 5-like [K04180]
- 104127513: C-C chemokine receptor type 2-like [K04180]
- CCR6 (104121928): C-C chemokine receptor type 6 [K04181]
- CCR7 (104132234): C-C chemokine receptor type 7 [K04182]
- 104127535: C-C chemokine receptor type 8-like [K04183]
- CCR8 (104132808): LOW QUALITY PROTEIN: C-C chemokine receptor type 8 [K04183]
- CCR9 (104127536): C-C chemokine receptor type 9 [K04184]
- ACKR4 (104127507): atypical chemokine receptor 4 [K04186]
- CXCR4 (104129523): C-X-C chemokine receptor type 4 [K04189]
- CXCR5 (104134516): C-X-C chemokine receptor type 5 [K04190]
- CXCR6 (104127515): C-X-C chemokine receptor type 6 [K04191]
- CX3CR1 (104132809): CX3C chemokine receptor 1 [K04192]
- XCR1 (104127514): XC chemokine receptor 1 [K04193]
- ACKR3 (104123250): C-X-C chemokine receptor type 7 (atypical chemokine receptor 3) [K04304]
- 104126375: interleukin-1 receptor type 1-like isoform X1 [K04386]
- IL1R2 (104126402): interleukin-1 receptor type 2 [K04387]
- TGFBR2 (104122957): TGF-beta receptor type-2 [K04388; EC 2.7.11.30]
- 104128099: TGF-beta receptor type-2-like [K04388; EC 2.7.11.30]
- FASLG (104132069): tumor necrosis factor ligand superfamily member 6 [K04389]
- FAS (104129042): tumor necrosis factor receptor superfamily member 6 [K04390]
- IL1RN (104132895): interleukin-1 receptor antagonist protein [K04519]
- BMP4 (104122989): bone morphogenetic protein 4 [K04662]
- BMP5 (104126236): bone morphogenetic protein 5 [K04663]
- GDF5 (104135624): growth differentiation factor 5 [K04664]
- AMH (104131105): anti-mullerian hormone [K04665]
- NODAL (104127857): nodal [K04666]
- INHBA (104124842): inhibin beta A chain [K04667]
- ACVR2A (104130385): activin receptor type-2A isoform X1 [K04670; EC 2.7.11.30]
- BMPR2 (104130476): bone morphogenetic protein receptor type-2 [K04671; EC 2.7.11.30]
- BMPR1A (104135792): bone morphogenetic protein receptor type-1A isoform X1 [K04673; EC 2.7.11.30]
- TGFBR1 (104125437): TGF-beta receptor type-1 [K04674; EC 2.7.11.30]
- ACVR1 (104126443): activin receptor type-1 [K04675; EC 2.7.11.30]
- IFNG (104132906): interferon gamma [K04687]
- TNFSF10 (104132497): LOW QUALITY PROTEIN: tumor necrosis factor ligand superfamily member 10 [K04721]
- 104123536: tumor necrosis factor receptor superfamily member 10B-like [K04722]
- IL1RAP (104123380): interleukin-1 receptor accessory protein [K04723]
- CSF2RB (104134295): LOW QUALITY PROTEIN: cytokine receptor common subunit beta [K04738]
- 104127599: C-X-C chemokine receptor type 2-like [K05050]
- IL11RA (104133881): interleukin 11 receptor alpha [K05056]
- 104133860: oncostatin M receptor [K05057]
- LIFR (104133859): leukemia inhibitory factor receptor [K05058]
- CNTFR (104133827): ciliary neurotrophic factor receptor [K05059]
- IL6ST (104134682): LOW QUALITY PROTEIN: interleukin-6 receptor subunit beta [K05060]
- LEPR (104123927): leptin receptor [K05062]
- IL12RB1 (104135651): interleukin-12 receptor subunit beta-1 [K05063]
- 104123868: interleukin 12 receptor beta-2 [K05064]
- 104125118: LOW QUALITY PROTEIN: granulocyte-macrophage colony-stimulating factor receptor subunit alpha-like [K05066]
- 104125128: granulocyte-macrophage colony-stimulating factor receptor subunit alpha-like [K05066]
- IL5RA (104132672): interleukin-5 receptor subunit alpha [K05067]
- 104134819: interleukin-2 receptor subunit alpha-like [K05068]
- IL2RB (104134213): interleukin-2 receptor subunit beta [K05069]
- IL2RG (104124289): cytokine receptor common subunit gamma [K05070]
- IL4R (104131347): interleukin-4 receptor subunit alpha [K05071]
- IL7R (104133924): interleukin-7 receptor subunit alpha [K05072]
- 118452855: interleukin 9 receptor [K05073]
- IL15RA (104134805): interleukin-15 receptor subunit alpha [K05074]
- IL21R (104131302): interleukin-21 receptor [K05075]
- IL13RA1 (104124277): interleukin-13 receptor subunit alpha-1 [K05076]
- IL13RA2 (104124261): LOW QUALITY PROTEIN: interleukin-13 receptor subunit alpha-2 [K05077]
- CRLF2 (104125243): thymic stromal-derived lymphopoietin receptor [K05078]
- GHR (104121811): growth hormone receptor [K05080]
- PRLR (104133847): prolactin receptor [K05081]
- CSF1R (104123541): LOW QUALITY PROTEIN: macrophage colony-stimulating factor 1 receptor [K05090; EC 2.7.10.1]
- IFNAR1 (104128164): interferon alpha/beta receptor 1 [K05130]
- IFNAR2 (104128224): interferon alpha/beta receptor 2 [K05131]
- IFNGR1 (104131138): interferon gamma receptor 1 [K05132]
- IFNGR2 (104128225): interferon gamma receptor 2 [K05133]
- IL10RA (104124566): interleukin-10 receptor subunit alpha [K05134]
- IL10RB (104128163): interleukin-10 receptor subunit beta [K05135]
- IL20RA (104131194): interleukin 20 receptor alpha [K05136]
- IL20RB (104135749): interleukin 20 receptor beta [K05137]
- IL22RA1 (104134963): interleukin 22 receptor alpha 1 [K05138]
- IFNLR1 (104134905): interferon lambda receptor 1 [K05140]
- TNFRSF1B (104133145): LOW QUALITY PROTEIN: tumor necrosis factor receptor superfamily member 1B [K05141]
- TNFRSF4 (104133366): tumor necrosis factor receptor superfamily member 4 [K05142]
- TNFRSF8 (104133144): tumor necrosis factor receptor superfamily member 8 [K05145]
- TNFRSF11A (104123471): tumor necrosis factor receptor superfamily member 11A [K05147]
- TNFRSF11B (104123710): tumor necrosis factor receptor superfamily member 11B [K05148]
- TNFRSF13B (104132640): tumor necrosis factor receptor superfamily member 13B [K05150]
- TNFRSF13C (104134260): tumor necrosis factor receptor superfamily member 13C [K05151]
- TNFRSF17 (104126959): tumor necrosis factor receptor superfamily member 17 [K05153]
- TNFRSF18 (104133397): tumor necrosis factor receptor superfamily member 18 [K05154]
- TNFRSF19 (104131689): tumor necrosis factor receptor superfamily member 19 [K05155]
- TNFRSF21 (104127012): LOW QUALITY PROTEIN: tumor necrosis factor receptor superfamily member 21 [K05157]
- EDAR (104126359): tumor necrosis factor receptor superfamily member EDAR [K05162]
- EDA2R (104122403): tumor necrosis factor receptor superfamily member 27 [K05163]
- IL17RA (104134383): interleukin-17 receptor A [K05164]
- IL17RB (104126654): interleukin 17 receptor B [K05165]
- IL33R (104126373): interleukin 1 receptor-like 1 [K05171]
- 104126374: interleukin 1 receptor-like 2 [K05172]
- IL18R1 (104126372): interleukin-18 receptor 1 [K05173]
- IL18RAP (104126371): interleukin-18 receptor accessory protein [K05174]
- IL6 (104126108): interleukin-6 [K05405]
- IL12A (104122263): interleukin-12 subunit alpha [K05406]
- 104123041: interferon beta-like [K05414]
- 104128161: interferon epsilon-like [K05414]
- LIF (104129935): leukemia inhibitory factor [K05419]
- IL12B (104133653): interleukin-12 subunit beta [K05425]
- IL4 (104133729): interleukin 4 [K05430]
- 104122342: interleukin 7 [K05431]
- IL15 (104130576): interleukin 15 [K05433]
- 104131083: growth hormone [K05438]
- PRL (104125480): prolactin [K05439]
- IL10 (104134372): interleukin-10 [K05443]
- IL22 (104132907): interleukin 22 [K05445]
- CSF1 (104127764): macrophage colony-stimulating factor 1 [K05453]
- 118452937: tumor necrosis factor ligand superfamily member 4 [K05469]
- TNFSF8 (104124140): tumor necrosis factor ligand superfamily member 8 [K05471]
- TNFSF11 (104132030): LOW QUALITY PROTEIN: tumor necrosis factor ligand superfamily member 11 [K05473]
- TNFSF13B (104129967): tumor necrosis factor ligand superfamily member 13B [K05476]
- TNFSF14 (104129972): tumor necrosis factor ligand superfamily member 14 [K05477]
- TNFSF15 (104124139): tumor necrosis factor ligand superfamily member 15 [K05478]
- EDA (104121738): ectodysplasin-A [K05480]
- IL18 (104125907): interleukin-18 isoform X1 [K05482]
- 104123284: interleukin 36 receptor antagonist protein [K05483]
- IL17A (104131434): interleukin 17A [K05489]
- IL17B (104133658): interleukin 17B [K05490]
- IL17D (104134732): interleukin-17D [K05492]
- 104131435: interleukin 17F [K05494]
- GDF1 (104129783): embryonic growth\/differentiation factor 1 [K05495]
- BMP3 (104125548): bone morphogenetic protein 3 [K05496]
- MSTN (104130548): growth differentiation factor 8 [K05497]
- BMP15 (104133012): bone morphogenetic protein 15 [K05498]
- INHA (104128825): inhibin, alpha [K05500]
- GDF2 (104129144): growth differentiation factor 2 [K05503]
- GDF15 (104135643): growth differentiation factor 15 [K05504]
- 104126040: C motif chemokine [K05507]
- 104130322: C-X3-C motif chemokine 1 [K05508]
- 104133882: C-C motif chemokine 19 [K05512]
- 104131815: C-C motif chemokine 1 [K05514]
- CD4 (104126598): T-cell surface glycoprotein CD4 [K06454]
- THPO (104122234): thrombopoietin [K06854]
- 104127741: interleukin-8 [K10030]
- 104127742: interleukin-8-like [K10030]
- 104127745: interleukin-8-like [K10030]
- CXCL12 (104129041): C-X-C motif chemokine 12 [K10031]
- CXCL13 (104128680): C-X-C motif chemokine 13 [K10032]
- CXCL14 (104128891): C-X-C motif chemokine 14 [K10033]
- 104131876: C-C motif chemokine 5-like [K12499]
- 104130207: C-C motif chemokine 4-like [K12964]
- 104131874: C-C motif chemokine 4 homolog isoform X1 [K12964]
- 104131875: C-C motif chemokine 4-like [K12964]
- TGFB2 (104133428): transforming growth factor beta-2 isoform X1 [K13376]
- TGFB3 (104133279): transforming growth factor beta-3 [K13377]
- ACVR1B (104122501): activin receptor type-1B [K13567; EC 2.7.11.30]
- ACVR1C (104126446): activin receptor type-1C [K13568; EC 2.7.11.30]
- BMPR1B (104122617): bone morphogenetic protein receptor type-1B [K13578; EC 2.7.11.30]
- ACVRL1 (104122504): serine/threonine-protein kinase receptor R3 [K13594; EC 2.7.11.30]
- ACVR2B (104130967): activin receptor type-2B [K13596; EC 2.7.11.30]
- CCL20 (104127103): C-C motif chemokine 20 [K14625]
- 104133828: C-C motif chemokine 21 [K16062]
- BMP6 (104127702): bone morphogenetic protein 6 [K16620]
- BMP7 (104132185): bone morphogenetic protein 7 [K16621]
- 104134981: bone morphogenetic protein 8 [K16622]
- GDF7 (104129591): growth differentiation factor 7 [K20013]
- IL16 (104130806): interleukin 16 [K22628]
- IL31RA (104134681): interleukin 31 receptor subunit alpha [K22630]
- IL34 (104130240): interleukin 34 [K22633]
- 104134381: interleukin 20 [K22667]
- 104123245: interferon lambda 2/3 [K22669]
- BMP10 (104130350): bone morphogenetic protein 10 [K22670]
- GDF9 (104133468): growth differentiation factor 9 [K22673]
- GDF10 (104129033): growth differentiation factor 10 [K22674]
- INHBB (104131517): inhibin beta B chain [K22687]
- 118452576: inhibin beta C chain [K22688]
- 104128920: inhibin beta E chain [K22689]
- RELL2 (104121818): RELT-like protein [K26541]
- RELL1 (104128483): RELT-like protein [K26541]
